Organism: Mycolicibacterium helvum. Proteins placed by automatic annotation (unreviewed entries).

Member: phosphoenolpyruvate guanylyltransferase (EC 2.7.7.105). Genes: cofC (MHEL_42690, A0A7I7TCZ5)
  phosphoenolpyruvate + GTP + H(+) = enolpyruvoyl-2-diphospho-5'-guanosine + diphosphate [RHEA:30519]

Pathway: coenzyme F420 biosynthesis (cofactor biosynthesis) in Mycolicibacterium helvum.
